Organism: Eubucco bourcierii. Proteins placed by automatic annotation (unreviewed entries).

Sub-pathway: N-formimidoyl-L-glutamate from L-histidine
Step 3 of 3: imidazolonepropionase (EC 3.5.2.7). Genes: Amdhd1 (EUBBOU_R05366, A0A7K8X5I6)
  4-imidazolone-5-propanoate + H2O = N-formimidoyl-L-glutamate [RHEA:23660]

Not placed at a step:
Other members. Genes: Ftcd (EUBBOU_R03029, A0A7K8Y4L6)

Pathway: L-histidine degradation into L-glutamate (amino-acid degradation) in Eubucco bourcierii.
